# Mycolic acid biosynthesis - Saccharomonospora xinjiangensis
KEGG pathway sacc00074
Organism: Saccharomonospora xinjiangensis (Prokaryotes > Bacteria > Actinomycetota > Saccharomonospora)
Genes are placed on KEGG's reference pathway by orthology. The organism may not use every step.
Class: Metabolism > Lipid metabolism

Reactions
- Acetyl-CoA => Malonyl-CoA. ATP + Acetyl-CoA + HCO3- <=> ADP + Orthophosphate + Malonyl-CoA (R00742, EC 6.4.1.2). Catalysed by acetyl-CoA/propionyl-CoA/long-chain acyl-CoA carboxylase, biotin carboxylase, biotin carboxyl carrier protein: accA1 (EYD13_03280).
- Malonyl-CoA + Acyl-carrier protein => Malonyl-[acyl-carrier protein]. Malonyl-CoA + Acyl-carrier protein <=> CoA + Malonyl-[acyl-carrier protein] (R01626, EC 2.3.1.39). Catalysed by [acyl-carrier-protein] S-malonyltransferase: fabD (EYD13_05595), pksC (EYD13_16435).
- Long-chain trans-2-enoyl-[acyl-carrier protein] => Long-chain acyl-[acyl-carrier protein]. Long-chain acyl-[acyl-carrier protein] + NAD+ <=> Long-chain trans-2-enoyl-[acyl-carrier protein] + NADH + H+ (R13261, EC 1.3.1.118). Catalysed by meromycolic acid enoyl-[acyl-carrier protein] reductase: inhA1 (EYD13_12430).
- Very-long-chain trans-2-enoyl-[acyl-carrier protein] => Very-long-chain acyl-[acyl-carrier protein]. Very-long-chain acyl-[acyl-carrier protein] + NAD+ <=> Very-long-chain trans-2-enoyl-[acyl-carrier protein] + NADH + H+ (R13265, EC 1.3.1.118). Catalysed by meromycolic acid enoyl-[acyl-carrier protein] reductase: inhA1.
- Ultra-long-chain mono-unsaturated trans-2-enoyl-[acyl-carrier protein] => Ultra-long-chain mono-unsaturated acyl-[acyl-carrier protein]. Ultra-long-chain mono-unsaturated acyl-[acyl-carrier protein] + NAD+ <=> Ultra-long-chain mono-unsaturated trans-2-enoyl-[acyl-carrier protein] + NADH + H+ (R13269, EC 1.3.1.118). Catalysed by meromycolic acid enoyl-[acyl-carrier protein] reductase: inhA1.
- Ultra-long-chain di-unsaturated trans-2-enoyl-[acyl-carrier protein] => Ultra-long-chain di-unsaturated acyl-[acyl-carrier protein]. Ultra-long-chain di-unsaturated acyl-[acyl-carrier protein] + NAD+ <=> Ultra-long-chain di-unsaturated trans-2-enoyl-[acyl-carrier protein] + NADH + H+ (R13273, EC 1.3.1.118). Catalysed by meromycolic acid enoyl-[acyl-carrier protein] reductase: inhA1.
- Very-long-chain acyl-CoA => Very-long-chain alpha-carboxyacyl-CoA. ATP + Very-long-chain acyl-CoA + HCO3- <=> ADP + Orthophosphate + Very-long-chain alpha-carboxyacyl-CoA (R13256, EC 6.4.1.-). Catalysed by acetyl-CoA/propionyl-CoA/long-chain acyl-CoA carboxylase, biotin carboxylase, biotin carboxyl carrier protein: accA1; propionyl-CoA/long-chain acyl-CoA carboxylase carboxyl transferase subunit: accD1 (EYD13_03300); acyl-CoA carboxylase epsilon subunit: EYD13_03295.
- Apo-[acyl-carrier protein] => Acyl-carrier protein. CoA + Apo-[acyl-carrier protein] <=> Adenosine 3',5'-bisphosphate + Acyl-carrier protein (R01625, EC 2.7.8.7). Catalysed by holo-[acyl-carrier protein] synthase: EYD13_16415.

Other genes on the map
- acpM1 (EYD13_05585): Meromycolate extension acyl carrier protein [K02078]
- EYD13_07835: Phosphopantetheine attachment site [K02078]
- EYD13_11955: acyl carrier protein [K02078]
- acpM2 (EYD13_12110): Meromycolate extension acyl carrier protein [K02078]
- acpP2 (EYD13_16470): Acyl carrier protein [K02078]
